A KEGG organism pathway
Organism: Aromatoleum aromaticum (Prokaryotes > Bacteria > Betaproteobacteria > Aromatoleum)
Projected from a reference pathway through KEGG orthologs, so not all of it need apply to this organism.

[Reactions]
* O-1-Alk-1-enyl-2-acyl-sn-glycero-3-phosphoethanolamine => 1-(1-Alkenyl)-sn-glycero-3-phosphoethanolamine. O-1-Alk-1-enyl-2-acyl-sn-glycero-3-phosphoethanolamine + H2O <=> 1-(1-Alkenyl)-sn-glycero-3-phosphoethanolamine + Carboxylate (R07379, EC 3.1.1.4). Catalysed by phospholipase A1/A2: ebA4393.
* O-1-Alk-1-enyl-2-acyl-sn-glycero-3-phosphoethanolamine => 2-Acyl-1-(1-alkenyl)-sn-glycero-3-phosphate. O-1-Alk-1-enyl-2-acyl-sn-glycero-3-phosphoethanolamine + H2O <=> 2-Acyl-1-(1-alkenyl)-sn-glycero-3-phosphate + Ethanolamine (R07385, EC 3.1.4.4). Catalysed by phospholipase D1/2: ebA6946.
* 1-Radyl-2-acyl-sn-glycero-3-phosphocholine => 1-Organyl-2-lyso-sn-glycero-3-phosphocholine. 1-Radyl-2-acyl-sn-glycero-3-phosphocholine + H2O <=> 1-Organyl-2-lyso-sn-glycero-3-phosphocholine + Carboxylate (R07387, EC 3.1.1.4). Catalysed by phospholipase A1/A2: ebA4393.

The pathway described above: Ether lipid metabolism - Aromatoleum aromaticum
KEGG pathway eba00565
Class: Metabolism > Lipid metabolism
